Organism: Acer truncatum
Source: MapMan bin assignment (PLAZA 5.0)

Genes assigned to this bin (21):
Atru.chr1.2835, Atru.chr11.374, Atru.chr11.407, Atru.chr12.1144, Atru.chr12.1145, Atru.chr2.3688, Atru.chr3.3665, Atru.chr3.3666, Atru.chr3.3897, Atru.chr5.329, Atru.chr6.2573, Atru.chr6.2857, Atru.chr6.2858, Atru.chr6.2918, Atru.chr6.2919, Atru.chr6.3107, Atru.chr6.3326, Atru.chr6.3398, Atru.chr7.2622, Atru.chr8.1296, Atru.chr8.1880

MapMan bin: Cell wall organisation > cell wall proteins > hydroxyproline-rich glycoprotein activities > arabinogalactan-protein activities > Fasciclin-type arabinogalactan protein (FLA)
Identifier: 21.4.1.1.3
Parent bin: Cell wall organisation > cell wall proteins > hydroxyproline-rich glycoprotein activities > arabinogalactan-protein activities
